Gluconeogenesis in Elioraea tepida MS-P2

Genome GCF_019203965.1 (Alphaproteobacteria); 2 of 6 orthologous groups present.

- PpsA, Phosphoenolpyruvate synthase/pyruvate phosphate dikinase (COG0574; EC 2.7.9.1;EC 2.7.9.2): KO353_RS06140 (WP_218286832.1, 810 aa), KO353_RS06170 (WP_218286836.1, 895 aa)
  pyruvate + phosphate + ATP = phosphoenolpyruvate + AMP + diphosphate + H(+); pyruvate + ATP + H2O = phosphoenolpyruvate + AMP + phosphate + 2 H(+)
- SuhB, Archaeal fructose-1,6-bisphosphatase (COG0483; EC 3.1.3.11): KO353_RS02095 (WP_235691986.1, 262 aa), KO353_RS05145 (WP_218286655.1, 274 aa), KO353_RS08620 (WP_218284271.1, 264 aa), KO353_RS10730 (WP_218284685.1, 268 aa)
  beta-D-fructose 1,6-bisphosphate + H2O = beta-D-fructose 6-phosphate + phosphate
Not found in this genome: PckA (COG1866), PckG (COG1274), Fbp (COG0158), FbpC (COG3855)
